Organism: Malus domestica
Source: PlantRegMap
Method: promoter scan with the factor's binding motif, no further support

Genes with the motif in their promoter (958):
MDP0000005892, MDP0000010841, MDP0000010907, MDP0000040248, MDP0000052687, MDP0000071543, MDP0000089512, MDP0000095410, MDP0000119634, MDP0000120287, MDP0000120582, MDP0000121193, MDP0000121822, MDP0000121984, MDP0000122154, MDP0000122842, MDP0000122978, MDP0000123082, MDP0000123251, MDP0000123347, MDP0000123370, MDP0000123412, MDP0000123621, MDP0000124063, MDP0000124428,
MDP0000124634, MDP0000125070, MDP0000125748, MDP0000125821, MDP0000126108, MDP0000126351, MDP0000126831, MDP0000127476, MDP0000127491, MDP0000127503, MDP0000127678, MDP0000128177, MDP0000128351, MDP0000128456, MDP0000128906, MDP0000129126, MDP0000129163, MDP0000129203, MDP0000129581, MDP0000129609, MDP0000130173, MDP0000131195, MDP0000131886, MDP0000132307, MDP0000132576,
MDP0000132583, MDP0000132610, MDP0000132702, MDP0000133202, MDP0000134824, MDP0000135135, MDP0000135450, MDP0000135731, MDP0000136848, MDP0000137649, MDP0000138405, MDP0000138581, MDP0000138771, MDP0000138851, MDP0000138874, MDP0000138890, MDP0000138898, MDP0000139028, MDP0000139359, MDP0000139458, MDP0000139721, MDP0000140206, MDP0000141593, MDP0000141758, MDP0000143020,
MDP0000143280, MDP0000143289, MDP0000143488, MDP0000143505, MDP0000143909, MDP0000144441, MDP0000144730, MDP0000145529, MDP0000145569, MDP0000146171, MDP0000146221, MDP0000146631, MDP0000146662, MDP0000147069, MDP0000147286, MDP0000147784, MDP0000148461, MDP0000149054, MDP0000149405, MDP0000149471, MDP0000150245, MDP0000150764, MDP0000151400, MDP0000151626, MDP0000151767,
MDP0000152133, MDP0000152364, MDP0000153152, MDP0000153343, MDP0000154692, MDP0000154982, MDP0000155032, MDP0000155448, MDP0000155652, MDP0000155718, MDP0000156343, MDP0000157401, MDP0000157525, MDP0000157918, MDP0000158246, MDP0000158413, MDP0000158422, MDP0000158520, MDP0000158812, MDP0000159118, MDP0000159742, MDP0000159780, MDP0000160107, MDP0000160416, MDP0000160454,
MDP0000160965, MDP0000161388, MDP0000161448, MDP0000162143, MDP0000162172, MDP0000162425, MDP0000162605, MDP0000162939, MDP0000163580, MDP0000164181, MDP0000164210, MDP0000164277, MDP0000164641, MDP0000164979, MDP0000165675, MDP0000165859, MDP0000166262, MDP0000166481, MDP0000167152, MDP0000167419, MDP0000167873, MDP0000168307, MDP0000168556, MDP0000168788, MDP0000168968,
MDP0000169672, MDP0000170221, MDP0000171200, MDP0000171272, MDP0000172298, MDP0000172556, MDP0000172739, MDP0000173271, MDP0000173463, MDP0000173748, MDP0000173749, MDP0000173942, MDP0000174334, MDP0000175186, MDP0000175433, MDP0000176034, MDP0000176825, MDP0000177127, MDP0000177788, MDP0000177897, MDP0000178153, MDP0000178482, MDP0000178636, MDP0000178717, MDP0000178796,
MDP0000179084, MDP0000179589, MDP0000180408, MDP0000180936, MDP0000181026, MDP0000182231, MDP0000182403, MDP0000183140, MDP0000183723, MDP0000183868, MDP0000184069, MDP0000184424, MDP0000184610, MDP0000185173, MDP0000185253, MDP0000185262, MDP0000185406, MDP0000185978, MDP0000185979, MDP0000186207, MDP0000186670, MDP0000186685, MDP0000187921, MDP0000188093, MDP0000188353,
MDP0000188581, MDP0000188682, MDP0000188838, MDP0000189355, MDP0000189694, MDP0000189900, MDP0000190183, MDP0000190438, MDP0000190525, MDP0000190724, MDP0000191119, MDP0000191256, MDP0000191851, MDP0000191949, MDP0000191998, MDP0000192093, MDP0000192928, MDP0000193095, MDP0000193189, MDP0000193244, MDP0000194146, MDP0000194241, MDP0000194252, MDP0000194949, MDP0000195008,
MDP0000195460, MDP0000195482, MDP0000196095, MDP0000196125, MDP0000196435, MDP0000196645, MDP0000197117, MDP0000197454, MDP0000197509, MDP0000197803, MDP0000198154, MDP0000198590, MDP0000198596, MDP0000198974, MDP0000199273, MDP0000199343, MDP0000199645, MDP0000199681, MDP0000199965, MDP0000200098, MDP0000200319, MDP0000201006, MDP0000201103, MDP0000201154, MDP0000201510,
MDP0000201642, MDP0000202690, MDP0000202888, MDP0000203090, MDP0000203199, MDP0000203226, MDP0000203658, MDP0000203733, MDP0000203790, MDP0000203823, MDP0000203835, MDP0000203930, MDP0000204348, MDP0000204514, MDP0000204565, MDP0000205158, MDP0000205579, MDP0000205654, MDP0000205674, MDP0000206144, MDP0000206290, MDP0000206816, MDP0000207725, MDP0000207750, MDP0000208072,
MDP0000208101, MDP0000208173, MDP0000208320, MDP0000208349, MDP0000208448, MDP0000210251, MDP0000210373, MDP0000210488, MDP0000210658, MDP0000210716, MDP0000210829, MDP0000211603, MDP0000211614, MDP0000211630, MDP0000212312, MDP0000212520, MDP0000212533, MDP0000212807, MDP0000213574, MDP0000214252, MDP0000214320, MDP0000214366, MDP0000215635, MDP0000215770, MDP0000216030,
MDP0000216481, MDP0000216608, MDP0000217158, MDP0000217184, MDP0000217893, MDP0000218000, MDP0000218297, MDP0000218438, MDP0000218946, MDP0000219565, MDP0000219910, MDP0000220074, MDP0000220163, MDP0000220226, MDP0000220273, MDP0000220454, MDP0000220589, MDP0000220590, MDP0000221184, MDP0000221246, MDP0000221328, MDP0000221463, MDP0000221699, MDP0000221887, MDP0000222628,
MDP0000222759, MDP0000222925, MDP0000223038, MDP0000223220, MDP0000223496, MDP0000224206, MDP0000224339, MDP0000225033, MDP0000225326, MDP0000225357, MDP0000225425, MDP0000225663, MDP0000225849, MDP0000225993, MDP0000226816, MDP0000227147, MDP0000227346, MDP0000227380, MDP0000227454, MDP0000227972, MDP0000228173, MDP0000228282, MDP0000228713, MDP0000228868, MDP0000229251,
MDP0000230300, MDP0000230839, MDP0000230842, MDP0000230954, MDP0000231465, MDP0000231718, MDP0000232165, MDP0000233303, MDP0000233807, MDP0000234031, MDP0000235302, MDP0000235602, MDP0000235606, MDP0000235782, MDP0000235822, MDP0000236172, MDP0000236521, MDP0000236557, MDP0000236601, MDP0000236849, MDP0000236940, MDP0000236942, MDP0000237553, MDP0000237581, MDP0000237812,
MDP0000238119, MDP0000238431, MDP0000240009, MDP0000240183, MDP0000240626, MDP0000240673, MDP0000240723, MDP0000241389, MDP0000241889, MDP0000241913, MDP0000242150, MDP0000242287, MDP0000242662, MDP0000243151, MDP0000243377, MDP0000243701, MDP0000243721, MDP0000243895, MDP0000244366, MDP0000244514, MDP0000245331, MDP0000245405, MDP0000245995, MDP0000246118, MDP0000246354,
MDP0000246967, MDP0000247627, MDP0000248721, MDP0000249090, MDP0000249275, MDP0000249285, MDP0000249502, MDP0000250002, MDP0000250071, MDP0000250157, MDP0000250214, MDP0000250216, MDP0000250722, MDP0000250871, MDP0000250954, MDP0000251161, MDP0000251508, MDP0000251923, MDP0000252008, MDP0000252256, MDP0000252304, MDP0000252372, MDP0000252419, MDP0000252635, MDP0000252887,
MDP0000253224, MDP0000253442, MDP0000253547, MDP0000253891, MDP0000254554, MDP0000254571, MDP0000255157, MDP0000255331, MDP0000255817, MDP0000255843, MDP0000255883, MDP0000256011, MDP0000256392, MDP0000256498, MDP0000256738, MDP0000256962, MDP0000257598, MDP0000257660, MDP0000257668, MDP0000257732, MDP0000257938, MDP0000258610, MDP0000258644, MDP0000258868, MDP0000258929,
MDP0000258930, MDP0000259073, MDP0000259112, MDP0000259138, MDP0000259547, MDP0000259869, MDP0000260506, MDP0000261509, MDP0000261625, MDP0000262289, MDP0000262905, MDP0000263150, MDP0000263170, MDP0000263199, MDP0000263328, MDP0000263835, MDP0000263870, MDP0000264329, MDP0000264369, MDP0000264521, MDP0000264603, MDP0000264773, MDP0000264774, MDP0000264920, MDP0000265271,
MDP0000265619, MDP0000266974, MDP0000267024, MDP0000267317, MDP0000267637, MDP0000269091, MDP0000269771, MDP0000269950, MDP0000270734, MDP0000270759, MDP0000271126, MDP0000271256, MDP0000271372, MDP0000271423, MDP0000272050, MDP0000272268, MDP0000273299, MDP0000274034, MDP0000274676, MDP0000274720, MDP0000275270, MDP0000275383, MDP0000275412, MDP0000276235, MDP0000276882,
MDP0000276963, MDP0000277242, MDP0000277585, MDP0000278359, MDP0000278360, MDP0000278617, MDP0000278697, MDP0000278748, MDP0000279528, MDP0000279645, MDP0000279939, MDP0000280352, MDP0000280476, MDP0000281863, MDP0000281928, MDP0000281966, MDP0000282191, MDP0000282531, MDP0000282766, MDP0000283623, MDP0000284063, MDP0000284554, MDP0000284881, MDP0000285008, MDP0000285108,
MDP0000285227, MDP0000285235, MDP0000285653, MDP0000286312, MDP0000286774, MDP0000286851, MDP0000287448, MDP0000287764, MDP0000288210, MDP0000288234, MDP0000288345, MDP0000288970, MDP0000288977, MDP0000289241, MDP0000289705, MDP0000289855, MDP0000290017, MDP0000290068, MDP0000290698, MDP0000290884, MDP0000291818, MDP0000292041, MDP0000292206, MDP0000293049, MDP0000293128,
MDP0000293785, MDP0000294379, MDP0000294856, MDP0000295090, MDP0000295142, MDP0000295442, MDP0000295826, MDP0000295964, MDP0000296089, MDP0000296528, MDP0000296585, MDP0000296586, MDP0000296871, MDP0000296959, MDP0000297011, MDP0000297156, MDP0000297622, MDP0000298304, MDP0000298352, MDP0000298491, MDP0000298765, MDP0000299992, MDP0000300013, MDP0000300100, MDP0000300385,
MDP0000300728, MDP0000301405, MDP0000301407, MDP0000301503, MDP0000301925, MDP0000302319, MDP0000302584, MDP0000303270, MDP0000303317, MDP0000303430, MDP0000303489, MDP0000303567, MDP0000303909, MDP0000304131, MDP0000304215, MDP0000304293, MDP0000304346, MDP0000304491, MDP0000304555, MDP0000304729, MDP0000304762, MDP0000304771, MDP0000305793, MDP0000305853, MDP0000306344,
MDP0000306426, MDP0000306427, MDP0000307634, MDP0000307833, MDP0000308076, MDP0000309080, MDP0000309160, MDP0000309533, MDP0000310335, MDP0000311106, MDP0000311415, MDP0000311594, MDP0000311848, MDP0000311951, MDP0000311969, MDP0000314031, MDP0000314223, MDP0000314303, MDP0000314369, MDP0000314578, MDP0000314666, MDP0000314685, MDP0000315078, MDP0000315318, MDP0000315706,
MDP0000316151, MDP0000316302, MDP0000316606, MDP0000316680, MDP0000316818, MDP0000317715, MDP0000318130, MDP0000319317, MDP0000319328, MDP0000319433, MDP0000319634, MDP0000320151, MDP0000320366, MDP0000320748, MDP0000320888, MDP0000320908, MDP0000321075, MDP0000321091, MDP0000321285, MDP0000321476, MDP0000321945, MDP0000321974, MDP0000322058, MDP0000322282, MDP0000322466,
MDP0000322504, MDP0000324584, MDP0000327756, MDP0000328145, MDP0000328284, MDP0000330112, MDP0000331172, MDP0000333307, MDP0000333313, MDP0000333597, MDP0000334305, MDP0000334454, MDP0000335132, MDP0000336112, MDP0000337455, MDP0000340112, MDP0000341099, MDP0000343648, MDP0000344345, MDP0000344678, MDP0000344717, MDP0000345607, MDP0000346031, MDP0000347290, MDP0000347469,
MDP0000352480, MDP0000353958, MDP0000354758, MDP0000355128, MDP0000356241, MDP0000357760, MDP0000358396, MDP0000358478, MDP0000358952, MDP0000359266, MDP0000359621, MDP0000359926, MDP0000359974, MDP0000360769, MDP0000360864, MDP0000361173, MDP0000361347, MDP0000364365, MDP0000364366, MDP0000365159, MDP0000366412, MDP0000366981, MDP0000368279, MDP0000368628, MDP0000369237,
MDP0000369264, MDP0000369335, MDP0000372007, MDP0000373295, MDP0000377836, MDP0000379735, MDP0000379813, MDP0000397753, MDP0000398446, MDP0000399991, MDP0000408393, MDP0000411846, MDP0000411919, MDP0000413933, MDP0000415408, MDP0000416692, MDP0000418193, MDP0000419029, MDP0000421959, MDP0000422537, MDP0000431696, MDP0000432508, MDP0000432904, MDP0000434383, MDP0000436414,
MDP0000437664, MDP0000439094, MDP0000444438, MDP0000444860, MDP0000447214, MDP0000448715, MDP0000450479, MDP0000451242, MDP0000453695, MDP0000456271, MDP0000470693, MDP0000471442, MDP0000472051, MDP0000472519, MDP0000473154, MDP0000474481, MDP0000474919, MDP0000476095, MDP0000479856, MDP0000481445, MDP0000481655, MDP0000485504, MDP0000486646, MDP0000488071, MDP0000496087,
MDP0000497686, MDP0000498180, MDP0000500340, MDP0000500690, MDP0000501474, MDP0000506127, MDP0000506697, MDP0000506720, MDP0000507811, MDP0000515865, MDP0000516205, MDP0000516991, MDP0000519234, MDP0000521630, MDP0000522860, MDP0000523942, MDP0000525529, MDP0000532177, MDP0000532243, MDP0000533652, MDP0000533790, MDP0000536442, MDP0000537324, MDP0000538042, MDP0000541805,
MDP0000543312, MDP0000550049, MDP0000553058, MDP0000553908, MDP0000559226, MDP0000559798, MDP0000563591, MDP0000567362, MDP0000568274, MDP0000568668, MDP0000578360, MDP0000579460, MDP0000582958, MDP0000591767, MDP0000592073, MDP0000594765, MDP0000596814, MDP0000600199, MDP0000602198, MDP0000607414, MDP0000607785, MDP0000607797, MDP0000609019, MDP0000609021, MDP0000612130,
MDP0000612560, MDP0000613304, MDP0000613541, MDP0000616396, MDP0000619236, MDP0000620295, MDP0000620990, MDP0000621365, MDP0000622177, MDP0000623089, MDP0000623269, MDP0000623632, MDP0000624357, MDP0000628075, MDP0000629143, MDP0000638064, MDP0000639777, MDP0000640601, MDP0000643547, MDP0000651885, MDP0000658686, MDP0000667895, MDP0000669078, MDP0000670225, MDP0000670560,
MDP0000672088, MDP0000674418, MDP0000679635, MDP0000680699, MDP0000687695, MDP0000687738, MDP0000688572, MDP0000690300, MDP0000692555, MDP0000695520, MDP0000696850, MDP0000700402, MDP0000701371, MDP0000701561, MDP0000705752, MDP0000706379, MDP0000707123, MDP0000707978, MDP0000710078, MDP0000714367, MDP0000716259, MDP0000719975, MDP0000722481, MDP0000730072, MDP0000733194,
MDP0000733595, MDP0000736832, MDP0000744129, MDP0000744678, MDP0000747046, MDP0000757192, MDP0000765050, MDP0000765711, MDP0000768325, MDP0000771587, MDP0000772420, MDP0000773491, MDP0000773674, MDP0000774112, MDP0000779839, MDP0000780534, MDP0000780687, MDP0000781611, MDP0000784332, MDP0000790026, MDP0000791089, MDP0000793896, MDP0000795736, MDP0000796252, MDP0000796605,
MDP0000798156, MDP0000799946, MDP0000799960, MDP0000801378, MDP0000804605, MDP0000805547, MDP0000805675, MDP0000807177, MDP0000813339, MDP0000819808, MDP0000821124, MDP0000823144, MDP0000828015, MDP0000828513, MDP0000830701, MDP0000831931, MDP0000841526, MDP0000842514, MDP0000844729, MDP0000848538, MDP0000848736, MDP0000850193, MDP0000851370, MDP0000853274, MDP0000858266,
MDP0000861250, MDP0000861320, MDP0000862091, MDP0000864511, MDP0000866499, MDP0000867361, MDP0000871409, MDP0000872167, MDP0000872769, MDP0000877412, MDP0000878409, MDP0000878992, MDP0000880247, MDP0000881125, MDP0000882108, MDP0000882526, MDP0000885425, MDP0000889159, MDP0000889413, MDP0000897855, MDP0000904379, MDP0000904874, MDP0000906147, MDP0000906277, MDP0000906307,
MDP0000907712, MDP0000909081, MDP0000911955, MDP0000912733, MDP0000913123, MDP0000915138, MDP0000915522, MDP0000918737, MDP0000919472, MDP0000922388, MDP0000925168, MDP0000925194, MDP0000927247, MDP0000927262, MDP0000928127, MDP0000929634, MDP0000932255, MDP0000932563, MDP0000932838, MDP0000933301, MDP0000934607, MDP0000938407, MDP0000940068, MDP0000940496, MDP0000940835,
MDP0000942545, MDP0000944977, MDP0000946445, MDP0000946532, MDP0000946670, MDP0000946733, MDP0000948598, MDP0000950316

Regulon: MDP0000145761 targets
